Fatty acid biosynthesis in Arthrobacter oryzae

Class: Lipid metabolism. Proteins placed by automatic annotation (unreviewed entries).

Member: beta-ketoacyl-[acyl-carrier-protein] synthase III (EC 2.3.1.180). Genes: fabH (D7003_08540, A0A3N0C2V8)
  malonyl-[ACP] + acetyl-CoA + H(+) = 3-oxobutanoyl-[ACP] + CO2 + CoA [RHEA:12080]
Member: beta-ketoacyl-[acyl-carrier-protein] synthase I (EC 2.3.1.41); beta-ketoacyl-[acyl-carrier-protein] synthase II (EC 2.3.1.179). Genes: D7003_08530 (A0A3N0C2R9)
  a fatty acyl-[ACP] + malonyl-[ACP] + H(+) = a 3-oxoacyl-[ACP] + holo-[ACP] + CO2 [RHEA:22836]
  (9Z)-hexadecenoyl-[ACP] + malonyl-[ACP] + H(+) = 3-oxo-(11Z)-octadecenoyl-[ACP] + holo-[ACP] + CO2 [RHEA:55040]
Other members. Genes: acpP (D7003_08535, A0A3N0C390)
